Organism: Carpinus fangiana
Source: MapMan bin assignment (PLAZA 5.0)

Genes assigned to this bin (9):
Cfa018618, Cfa007267, Cfa018488, Cfa007046, Cfa009311, Cfa005324, Cfa014044, Cfa018873, Cfa012465

MapMan bin: Solute transport > carrier-mediated transport > APC superfamily > AAAP family > amino acid transporter (LHT)
Identifier: 24.2.3.4.2
Parent bin: Solute transport > carrier-mediated transport > APC superfamily > AAAP family
